EMBL GEMs Bizionia paragorgiae DSM 23842: Reactions with no subsystem
Organism: Bizionia paragorgiae DSM 23842
21 reactions and 15 genes.

1. Alcohol dehydrogenase (propanol), EC 1.1.1.202
   NAD+ + 1-Propanol <-> H+ + NADH + Propanal  (cytosol)
   Genes: WP_092136304.1

2. Alcohol dehydrogenase (butanol) NADP depnedent, EC 1.1.1, 1.1.1.-, 1.1.1.1
   NADP+ + Butanol -> Butanal + H+ + NADPH  (cytosol)

3. Arsenate reductase (thioredoxin), EC 1.20.4.4
   Arsenate + Reduced thioredoxin -> Arsenite + H2O + Oxidized thioredoxin  (cytosol)
   Genes: WP_092130961.1

4. Oxygen Independent coproporphyrinogen-III oxidase
   2 S-Adenosyl-L-methionine + Coproporphyrinogen III + 2 NADPH + 2 Ferredoxin (oxidized form 4:2) -> 2 CO2 + 2 5'-Deoxyadenosine + 2 H+ + 2 L-Methionine + 2 NADP+ + Protoporphyrinogen IX + 2 Ferredoxin (reduced form 4:2)  (cytosol)
   Genes: WP_092136530.1

5. Biomass reaction
   0.000215957 10-Formyltetrahydrofolate + 0.497466 L-Alanine + 0.000215957 S-Adenosyl-L-methionine + 0.286451 L-Arginine + 0.233442 L-Asparagine + 0.233442 L-Aspartate + 52.4155 ATP + 0.00504062 Calcium + 0.00504062 Chloride + 0.000557809 CoA + 9.68419e-05 Co2+ + 0.129292 CTP + 0.000686609 Cu2+ + 0.0886878 L-Cysteine + 0.0253397 DATP + 0.0261638 DCTP + 0.0261638 DGTP + 0.0253397 DTTP + 0.000215957 FAD + 0.00650293 Fe2+ + 0.00756142 Fe3+ + 0.254849 L-Glutamine + 0.254849 L-Glutamate + 0.59329 Glycine + 0.208303 GTP + 47.0666 H2O + 0.0917461 L-Histidine + 0.281354 L-Isoleucine + 0.189029 Potassium + 0.436303 L-Leucine + 0.332324 L-Lysine + 0.148832 L-Methionine + 0.00840103 Magnesium + 0.000215957 5,10-Methylenetetrahydrofolate + 0.000669178 Mn2+ + 9.68419e-05 Menaquinol 8 + 0.00177318 NAD+ + 0.000432883 NADP+ + 0.179414 L-Phenylalanine + 0.214074 L-Proline + 0.000215957 Pyridoxal 5'-phosphate + 0.000215957 Riboflavin + 0.208977 L-Serine + 0.004201 Sulfate + 0.000215957 5,6,7,8-Tetrahydrofolate + 0.000215957 Thiamine diphosphate + 0.245675 L-Threonine + 0.0550478 L-Tryptophan + 0.133541 L-Tyrosine + 0.0968419 Undecaprenyl-diphospho-N-acetylmuramoyl-(N-acetylglucosamine)-L-ala-D-glu-meso-2,6-diaminopimeloyl-D-ala-D-ala + 0.139553 UTP + 0.409798 L-Valine + 0.000330231 Zinc -> 52.2462 ADP + 52.2462 H+ + 52.242 Phosphate + 0.749462 Diphosphate  (cytosol)

6. CYSS2, EC 2.5.1.47
   O-Acetyl-L-serine + Thiosulfate -> Acetate + S-Sulfo-L-cysteine  (cytosol)
   Genes: WP_092133587.1

7. Cysteine transaminase irreversible, EC 2.6.1.3
   L-Glutamate + Mercaptopyruvate -> 2-Oxoglutarate + L-Cysteine  (cytosol)
   Genes: WP_092133954.1

8. 3 hydroxyacyl CoA dehydratase  3 hydroxydodecanoyl CoA
   (S)-3-Hydroxydodecanoyl-CoA <-> H2O + Trans Dodec 2 enoyl CoA  (cytosol)

9. Glutathione peroxidase
   Oxidized glutathione + 2 H2O <-> 2 Reduced glutathione + Hydrogen peroxide  (extracellular space)
   Genes: WP_092133097.1

10. 3 hydroxyacyl CoA dehydrogenase  acetoacetyl CoA
   Acetoacetyl-CoA + H+ + NADH <-> NAD+ + S 3 Hydroxybutyryl CoA  (cytosol)
   Genes: WP_092133205.1 or WP_092133290.1

11. 3 hydroxyacyl CoA dehydratase  3 hydroxybutanoyl CoA
   S 3 Hydroxybutyryl CoA <-> Crotonoyl-CoA + H2O  (cytosol)

12. Hydroxymethylglutaryl CoA synthase (ir), EC 2.3.3.10
   Acetoacetyl-CoA + Acetyl-CoA + H2O -> CoA + H+ + Hydroxymethylglutaryl CoA  (cytosol)

13. Hydroxymethylglutaryl CoA reductase (ir), EC 1.1.1.34
   2 H+ + 2 NADPH + Hydroxymethylglutaryl CoA -> CoA + 2 NADP+ + R Mevalonate  (cytosol)
   Genes: WP_092134482.1

14. HOPNTAL3, EC 4.1.3.39
   4-Hydroxy-2-oxopentanoate -> Acetaldehyde + Pyruvate  (cytosol)

15. IMP cyclohydrolase, EC 3.5.4.10
   5-Formamido-1-(5-phospho-D-ribosyl)imidazole-4-carboxamide -> H2O + IMP  (cytosol)
   Genes: WP_092132022.1

16. Nicotinate phosphoribosyltransferase
   Nicotinate D-ribonucleotide + Diphosphate <-> H+ + Nicotinate + 5-Phospho-alpha-D-ribose 1-diphosphate  (cytosol)
   Genes: WP_092131288.1

17. Phosphoglycerate kinase
   3-Phospho-D-glyceroyl phosphate + ADP <-> 3-Phospho-D-glycerate + ATP  (cytosol)
   Genes: WP_092131837.1

18. Phosphoglycerate mutase, EC 5.4.2.12
   3-Phospho-D-glycerate <-> D-Glycerate 2-phosphate  (cytosol)
   Genes: WP_092135384.1

19. Cystathionine g lyase
   H2O + L Cystathionine -> 2-Oxobutanoate + L-Cysteine + Ammonium  (cytosol)
   Genes: WP_092133424.1

20. Cystathionine b lyase
   H2O + L Cystathionine -> L-Homocysteine + Ammonium + Pyruvate  (cytosol)
   Genes: WP_092135833.1

21. Cystathionine b synthase
   L-Homocysteine + L-Serine -> H2O + L Cystathionine  (cytosol)

Genes: WP_092136304.1, WP_092130961.1, WP_092136530.1, WP_092133587.1, WP_092133954.1, WP_092133424.1, WP_092135833.1, WP_092133097.1, WP_092133205.1, WP_092133290.1, WP_092134482.1, WP_092132022.1, WP_092131288.1, WP_092131837.1, WP_092135384.1